Pentose and glucuronate interconversions - Richelia sinica
KEGG pathway rsin00040
Organism: Richelia sinica (Prokaryotes > Bacteria > Cyanobacteriota > Richelia)
Derived from the reference map by orthology, which does not show that the pathway is active here.
Only part of this genome's gene assignments is listed here.
Class: Metabolism > Carbohydrate metabolism

[Reactions]
* UDP-glucose <=> UDP-glucuronate. UDP-glucose + H2O + 2 NAD+ <=> UDP-glucuronate + 2 NADH + 2 H+ (R00286, EC 1.1.1.22). Catalysed by UDPglucose 6-dehydrogenase: B6N60_01797.
* Xylitol <=> D-Xylulose. Xylitol + NAD+ <=> D-Xylulose + NADH + H+ (R01896, EC 1.1.1.14). Catalysed by L-iditol 2-dehydrogenase: B6N60_03116, B6N60_04737.
* D-Glucose 1-phosphate => UDP-glucose. UTP + D-Glucose 1-phosphate <=> Diphosphate + UDP-glucose (R00289, EC 2.7.7.9). Catalysed by UTP--glucose-1-phosphate uridylyltransferase: B6N60_00869; UTP---glucose-1-phosphate uridylyltransferase: B6N60_02594.
* D-Ribulose 5-phosphate <=> D-Xylulose 5-phosphate (R01529, EC 5.1.3.1). Catalysed by ribulose-phosphate 3-epimerase: B6N60_02981.
* D-Ribulose <=> D-Ribulose 5-phosphate. ATP + D-Ribulose <=> ADP + D-Ribulose 5-phosphate (R01526, EC 2.7.1.47). Catalysed by D-ribulokinase: B6N60_00543.
